Fatty acid biosynthesis in Agromyces ramosus

Class: Lipid metabolism. Proteins placed by automatic annotation (unreviewed entries).

Member: beta-ketoacyl-[acyl-carrier-protein] synthase I (EC 2.3.1.41); beta-ketoacyl-[acyl-carrier-protein] synthase II (EC 2.3.1.179). Genes: EV187_2117 (A0A4Q7MG28)
  a fatty acyl-[ACP] + malonyl-[ACP] + H(+) = a 3-oxoacyl-[ACP] + holo-[ACP] + CO2 [RHEA:22836]
  (9Z)-hexadecenoyl-[ACP] + malonyl-[ACP] + H(+) = 3-oxo-(11Z)-octadecenoyl-[ACP] + holo-[ACP] + CO2 [RHEA:55040]
Other members. Genes: acpP (EV187_2116, A0A4Q7MI39)
